Organism: Winogradskyella arenosi. Proteins placed by automatic annotation (unreviewed entries).

Sub-pathway: glycine from L-threonine
Step 2 of 2: glycine C-acetyltransferase (EC 2.3.1.29). Genes: kbl (DFQ08_101461, A0A368ZIU7)
  glycine + acetyl-CoA = (2S)-2-amino-3-oxobutanoate + CoA [RHEA:20736]

Pathway: L-threonine degradation via oxydo-reductase pathway (amino-acid degradation) in Winogradskyella arenosi.
